Chlorella Ohadii GEM (fayazsoleymani/c_ohadii_GEM), a genome-scale metabolic model of Chlorella ohadii: subsystems with one or two reactions (part 8 of 8)
The model file names no subsystems; reactions are grouped by the subsystem or pathway that their identifiers have in BiGG, VMH, KEGG or MetaCyc, so a group may be only a fragment of its pathway.

CDP-diacylglycerol synthesis, endoplasmic reticulum
- [GP1001] PA(18:1(9Z)/16:0), prokaryotic [chloroplast] + H+ [chloroplast] + CTP [chloroplast] + 2.33674e-05 prot_KAI7845853.1 [0] -> [GP1301] CDP-DG(18:1(9Z)/16:0), prokaryotic [chloroplast] + diphosphate [chloroplast]. CDP-diacylglycerol synthase, encoded by KAI7843445.1.

phosphatidylinositol synthesis, endoplasmic reticulum
- [GP1301] CDP-DG(18:1(9Z)/16:0), prokaryotic + myo-inositol -> [GP0601] PI(18:1(9Z)/16:0) + H+ + CMP in the chloroplast. phosphatidylinositol synthase, encoded by KAI7835388.1.

phosphatidylethanolamine synthesis, endoplasmic reticulum
- [GL0201] DG(18:0/18:1(9Z)) + CDP-ethanolamine -> [GP0201] PE(18:0/18:1(9Z)) + H+ + CMP in the endoplasmicReticulum. ethanolaminephosphotransferase, no gene assigned.
- [GL0201] DG(18:1(9Z)/18:1(9Z)) + CDP-ethanolamine -> [GP0201] PE(18:1(9Z)/18:1(9Z)) + H+ + CMP in the endoplasmicReticulum. ethanolaminephosphotransferase, no gene assigned.

homofuraneol biosynthesis
- H+ + NADPH + (2E)-2-ethylidene-4-hydroxy-5-methyl-3(2H)-furanone -> NADP+ + homofuraneol in the mitochondrion. (2E)-2-ethylidene-4-hydroxy-5-methyl-3(2H)-furanone reductase_mitochondrion (EC 1.3.1.105), encoded by KAI7838708.1 or KAI7842038.1 or KAI7845014.1.

glycogen biosynthesis I (from ADP-D-Glucose)
- D-glucopyranose-6-phosphate -> alpha-D-glucopyranose 1-phosphate in the cytoplasm. phosphoglucomutase;alpha-phosphoglucomutase (EC 5.4.2.2), encoded by KAI7841900.1 and KAI7844144.1.
- alpha-D-glucopyranose 1-phosphate + H+ + ATP -> diphosphate + ADP-alpha-D-glucose in the cytoplasm. glucose 1-phosphate adenylyltransferase;ADP-glucose pyrophosphorylase;glucose-1-phosphate adenylyltransferase_cytoplasm (EC 2.7.7.27), encoded by KAI7839496.1 and KAI7842730.1 and KAI7843515.1.

arsenate detoxification I (mammalian)
- arsenic triglutathione + 2 Red-Thioredoxin + 2 S-adenosyl-L-methionine + H2O -> 2 S-adenosyl-L-homocysteine + dimethylarsonite + 3 glutathione + 2 Ox-Thioredoxin in the lysosomeVacuole. S-adenosyl-L-methionine:arsenite As-methyltransferase_lysosomeVacuole (EC 2.1.1.137), encoded by KAI7839437.1 or KAI7840913.1.

grixazone biosynthesis
- ATP [mitochondrion] + L-aspartate [mitochondrion] -> pmet_ASPARTATEKIN-RXN [0]. aspartokinase;aspartate kinase I;aspartate kinase II;aspartate kinase III_mitochondrion (EC 2.7.2.4), encoded by KAI7836463.1 and KAI7842465.1 and KAI7842466.1 and KAI7846055.1.
- H+ + NADPH + L-aspartyl-4-phosphate -> phosphate + NADP+ + L-aspartate 4-semialdehyde in the mitochondrion. aspartate-semialdehyde dehydrogenase;aspartate semialdehyde dehydrogenase;aspartate-beta-semialdehyde dehydrogenase (EC 1.2.1.11), encoded by KAI7841084.1.

norspermidine biosynthesis
- ATP [mitochondrion] + L-aspartate [mitochondrion] -> pmet_ASPARTATEKIN-RXN [0]. aspartokinase;aspartate kinase I;aspartate kinase II;aspartate kinase III_mitochondrion (EC 2.7.2.4), encoded by KAI7836463.1 and KAI7842465.1 and KAI7842466.1 and KAI7846055.1.
- H+ + NADPH + L-aspartyl-4-phosphate -> phosphate + NADP+ + L-aspartate 4-semialdehyde in the mitochondrion. aspartate-semialdehyde dehydrogenase;aspartate semialdehyde dehydrogenase;aspartate-beta-semialdehyde dehydrogenase (EC 1.2.1.11), encoded by KAI7841084.1.

spermidine biosynthesis II
- ATP [mitochondrion] + L-aspartate [mitochondrion] -> pmet_ASPARTATEKIN-RXN [0]. aspartokinase;aspartate kinase I;aspartate kinase II;aspartate kinase III_mitochondrion (EC 2.7.2.4), encoded by KAI7836463.1 and KAI7842465.1 and KAI7842466.1 and KAI7846055.1.
- H+ + NADPH + L-aspartyl-4-phosphate -> phosphate + NADP+ + L-aspartate 4-semialdehyde in the mitochondrion. aspartate-semialdehyde dehydrogenase;aspartate semialdehyde dehydrogenase;aspartate-beta-semialdehyde dehydrogenase (EC 1.2.1.11), encoded by KAI7841084.1.

ectoine biosynthesis
- ATP [mitochondrion] + L-aspartate [mitochondrion] -> pmet_ASPARTATEKIN-RXN [0]. aspartokinase;aspartate kinase I;aspartate kinase II;aspartate kinase III_mitochondrion (EC 2.7.2.4), encoded by KAI7836463.1 and KAI7842465.1 and KAI7842466.1 and KAI7846055.1.
- H+ + NADPH + L-aspartyl-4-phosphate -> phosphate + NADP+ + L-aspartate 4-semialdehyde in the mitochondrion. aspartate-semialdehyde dehydrogenase;aspartate semialdehyde dehydrogenase;aspartate-beta-semialdehyde dehydrogenase (EC 1.2.1.11), encoded by KAI7841084.1.

furaneol and mesifurane biosynthesis
- H+ + NADH-P-OR-NOP + 4-hydroxy-5-methyl-2-methylene-3(2H)-furanone -> NAD-P-OR-NOP + CPD-10198 in the mitochondrion. 4-hydroxy-5-methyl-2-methylene-3(2H)-furanone reductase_mitochondrion (EC 1.3.1.105), encoded by KAI7838708.1 or KAI7842038.1 or KAI7845014.1.

starch degradation I
- H2O + MALTOSE -> 2 Glucopyranose in the endoplasmicReticulum. alpha-glucosidase_endoplasmicReticulum (EC 3.2.1.20), encoded by KAI7835549.1 or KAI7837976.1 or KAI7842556.1.

pyruvate fermentation to (S)-acetoin
- H+ [cytoplasm] + 2 pyruvate [cytoplasm] -> pmet_ACETOLACTSYN-RXN [0]. acetolactate synthase;(S)-2-acetolactate synthase;pyruvate:pyruvate acetaldehydetransferase (decarboxylating);alpha-acetolactate synthase_cytoplasm (EC 2.2.1.6), encoded by KAI7836323.1 and KAI7837666.1 and KAI7837667.1 and KAI7844557.1.

pyruvate fermentation to (R)-acetoin I
- H+ [cytoplasm] + 2 pyruvate [cytoplasm] -> pmet_ACETOLACTSYN-RXN [0]. acetolactate synthase;(S)-2-acetolactate synthase;pyruvate:pyruvate acetaldehydetransferase (decarboxylating);alpha-acetolactate synthase_cytoplasm (EC 2.2.1.6), encoded by KAI7836323.1 and KAI7837666.1 and KAI7837667.1 and KAI7844557.1.

lipoate biosynthesis and incorporation I
- 6 H+ + 2 S-adenosyl-L-methionine + Fe4S4-Cluster-Protein + Octanoylated-domains + 2 Reduced-ferredoxins -> 2 5'-deoxyadenosine + 2 L-methionine + 2 sulfide(2-) + Dihydro-Lipoyl-Proteins + 4 Fe2+ + Iron-Sulfur-Cluster-Scaffold-Proteins + 2 Oxidized-ferredoxins in the mitochondrion. lipoyl synthase_mitochondrion (EC 2.8.1.8), encoded by KAI7835371.1 and KAI7838168.1.
- Octanoyl-ACPs + Lipoyl-Protein-L-Lysine -> H+ + Acyl-carrier protein + Octanoylated-domains in the chloroplast. LIPoyl ligase 2;octanoyl transferase_chloroplast (EC 2.3.1.181), encoded by KAI7838568.1 or KAI7845646.1.

lipoate biosynthesis and incorporation III (Bacillus)
- 6 H+ + 2 S-adenosyl-L-methionine + Fe4S4-Cluster-Protein + Octanoylated-domains + 2 Reduced-ferredoxins -> 2 5'-deoxyadenosine + 2 L-methionine + 2 sulfide(2-) + Dihydro-Lipoyl-Proteins + 4 Fe2+ + Iron-Sulfur-Cluster-Scaffold-Proteins + 2 Oxidized-ferredoxins in the mitochondrion. lipoyl synthase_mitochondrion (EC 2.8.1.8), encoded by KAI7835371.1 and KAI7838168.1.

lipoate biosynthesis and incorporation II
- 6 H+ + 2 S-adenosyl-L-methionine + Fe4S4-Cluster-Protein + Octanoylated-domains + 2 Reduced-ferredoxins -> 2 5'-deoxyadenosine + 2 L-methionine + 2 sulfide(2-) + Dihydro-Lipoyl-Proteins + 4 Fe2+ + Iron-Sulfur-Cluster-Scaffold-Proteins + 2 Oxidized-ferredoxins in the mitochondrion. lipoyl synthase_mitochondrion (EC 2.8.1.8), encoded by KAI7835371.1 and KAI7838168.1.

acetyl-CoA biosynthesis III (from citrate)
- ATP + citrate + CoA -> ADP + oxaloacetate + phosphate + acetyl-CoA in the mitochondrion. ATP-citrate lyase;ATP-citrate synthase_mitochondrion (EC 2.3.3.8), encoded by KAI7836807.1 and KAI7841295.1.

indole-3-acetate biosynthesis IV (bacteria)
- H2O [peroxisome] + (indol-3-yl)acetamide [peroxisome] -> pmet_RXNN-404 [0]. indoleacetamide hydrolase;indole-3-acetamide amidohydrolase;indole-3-acetamide amidase_peroxisome (EC 3.5.1.4), encoded by KAI7835483.1 or KAI7841639.1.

indole-3-acetate biosynthesis III (bacteria)
- H2O [peroxisome] + (indol-3-yl)acetamide [peroxisome] -> pmet_RXNN-404 [0]. indoleacetamide hydrolase;indole-3-acetamide amidohydrolase;indole-3-acetamide amidase_peroxisome (EC 3.5.1.4), encoded by KAI7835483.1 or KAI7841639.1.

anaerobic energy metabolism (invertebrates, cytosol)
- (S)-malate [cytoplasm] + NAD+ [cytoplasm] -> pmet_MALATE-DEH-RXN [0]. malate dehydrogenase;malate dehydrogenase (NAD-linked);malate dehydrogenase (NAD)_cytoplasm (EC 1.1.1.37), encoded by KAI7836927.1 or (KAI7836254.1 and KAI7845353.1) or KAI7845195.1.
- L-glutamate + oxaloacetate -> 2-oxoglutarate + L-aspartate in the mitochondrion. aspartate aminotransferase;aspartate transaminase_mitochondrion (EC 2.6.1.1), encoded by KAI7836238.1 or KAI7843901.1.

malate/L-aspartate shuttle pathway
- (S)-malate [cytoplasm] + NAD+ [cytoplasm] -> pmet_MALATE-DEH-RXN [0]. malate dehydrogenase;malate dehydrogenase (NAD-linked);malate dehydrogenase (NAD)_cytoplasm (EC 1.1.1.37), encoded by KAI7836927.1 or (KAI7836254.1 and KAI7845353.1) or KAI7845195.1.
- L-glutamate + oxaloacetate -> 2-oxoglutarate + L-aspartate in the mitochondrion. aspartate aminotransferase;aspartate transaminase_mitochondrion (EC 2.6.1.1), encoded by KAI7836238.1 or KAI7843901.1.

sulfate activation for sulfonation
- ATP + adenosine 5'-phosphosulfate -> 3'-phosphoadenylyl-sulfate + H+ + ADP in the cytoplasm. adenylyl-sulfate kinase;APS kinase;adenylylsulfate kinase_cytoplasm (EC 2.7.1.25), encoded by KAI7845967.1 or KAI7839658.1 or KAI7839659.1.
- diphosphate + adenosine 5'-phosphosulfate -> H+ + ATP + sulfate in the cytoplasm. sulfate adenylyltransferase;ATP sulfurylase (EC 2.7.7.4), encoded by KAI7837374.1 or KAI7842613.1 or KAI7837089.1 or KAI7840385.1 or KAI7840718.1.

complex N-linked glycan biosynthesis (vertebrates)
- Mannosyl5-N-Glycans + UDP-N-acetyl-alpha-D-glucosamine -> H+ + UDP + Mannosyl5-N-acetyl-glucosamine2-R in the mitochondrion. alpha-1,3-mannosyl-glycoprotein 2-beta-N-acetylglucosaminyltransferase_mitochondrion (EC 2.4.1.101), encoded by KAI7838891.1 or KAI7840199.1.

mycobacterial sulfolipid biosynthesis
- H2O + Palmitoyl-ACPs -> H+ + Acyl-carrier protein + palmitate in the mitochondrion. RXN-9549_mitochondrion (EC 3.1.2.14), encoded by (KAI7835373.1 and KAI7839836.1 and KAI7841988.1) or KAI7844434.1.

spermine and spermidine degradation II
- oxygen [cytoplasm] + H2O [cytoplasm] + spermidine [cytoplasm] -> pmet_RXN-10747 [0]. spermidine oxidase_cytoplasm (EC 1.5.3.14), encoded by KAI7839245.1 or KAI7844576.1 or KAI7845407.1.

oleate biosynthesis II (animals and fungi)
- 2 FERROCYTOCHROME-B5 [endoplasmicReticulum] + 2 H+ [endoplasmicReticulum] + oxygen [endoplasmicReticulum] + stearoyl-CoA [endoplasmicReticulum] -> pmet_1.14.19.1-RXN [0]. stearoyl-CoA Delta9-desaturase;stearoyl-CoA 9-desaturase_endoplasmicReticulum (EC 1.14.19.1), encoded by KAI7845853.1 or KAI7836294.1.

L-lysine degradation III
- H2O [endoplasmicReticulum] + NAD+ [endoplasmicReticulum] + glutarate semialdehyde [endoplasmicReticulum] -> pmet_GLUTARATE-SEMIALDEHYDE-DEHYDROGENASE-RXN [0]. GLUTARATE-SEMIALDEHYDE-DEHYDROGENASE-RXN_endoplasmicReticulum, encoded by KAI7841070.1 or KAI7843680.1.

L-cysteine biosynthesis VI (from L-methionine)
- L-cysteine [chloroplast] + O-succinyl-L-homoserine [chloroplast] -> pmet_O-SUCCHOMOSERLYASE-RXN [0]. cystathionine gamma-synthase;O-succinylhomoserine(thiol)-lyase;cystathionine gamma-lyase_chloroplast (EC 2.5.1.48), encoded by KAI7839042.1 or KAI7840160.1 or KAI7841107.1.

acetyl-CoA biosynthesis II (NADP-dependent pyruvate dehydrogenase)
- acetyl-CoA + CO2 + NADPH -> CoA + NADP+ + pyruvate in the cytoplasm. pyruvate dehydrogenase (NADP+) (EC 1.2.1.51), encoded by KAI7839642.1 or KAI7839639.1.

dissimilatory sulfate reduction II (to thiosulfate)
- diphosphate + adenosine 5'-phosphosulfate -> H+ + ATP + sulfate in the cytoplasm. sulfate adenylyltransferase;ATP sulfurylase (EC 2.7.7.4), encoded by KAI7837374.1 or KAI7842613.1 or KAI7837089.1 or KAI7840385.1 or KAI7840718.1.

dissimilatory sulfate reduction I (to hydrogen sufide))
- diphosphate + adenosine 5'-phosphosulfate -> H+ + ATP + sulfate in the cytoplasm. sulfate adenylyltransferase;ATP sulfurylase (EC 2.7.7.4), encoded by KAI7837374.1 or KAI7842613.1 or KAI7837089.1 or KAI7840385.1 or KAI7840718.1.

sulfite oxidation III
- diphosphate + adenosine 5'-phosphosulfate -> H+ + ATP + sulfate in the cytoplasm. sulfate adenylyltransferase;ATP sulfurylase (EC 2.7.7.4), encoded by KAI7837374.1 or KAI7842613.1 or KAI7837089.1 or KAI7840385.1 or KAI7840718.1.

L-isoleucine biosynthesis V
- (S)-3-methyl-2-oxopentanoate + L-glutamate -> 2-oxoglutarate + L-isoleucine in the cytoplasm. L-isoleucine:2-oxoglutarate aminotransferase;branched-chain-amino-acid aminotransferase;isoleucine transaminase (EC 2.6.1.42), encoded by KAI7837354.1 or KAI7843526.1.

L-isoleucine degradation I
- (S)-3-methyl-2-oxopentanoate + L-glutamate -> 2-oxoglutarate + L-isoleucine in the cytoplasm. L-isoleucine:2-oxoglutarate aminotransferase;branched-chain-amino-acid aminotransferase;isoleucine transaminase (EC 2.6.1.42), encoded by KAI7837354.1 or KAI7843526.1.

L-isoleucine degradation II
- (S)-3-methyl-2-oxopentanoate + L-glutamate -> 2-oxoglutarate + L-isoleucine in the cytoplasm. L-isoleucine:2-oxoglutarate aminotransferase;branched-chain-amino-acid aminotransferase;isoleucine transaminase (EC 2.6.1.42), encoded by KAI7837354.1 or KAI7843526.1.

L-histidine degradation III
- H+ + FORMYL-THF-GLU-N -> 5-10-METHENYL-THF-GLU-N + H2O in the cytoplasm. methenyltetrahydrofolate cyclohydrolase;methenyl tetrahydrofolate cyclohydrolase;5,10-methenyl-tetrahydropteroyl-[gamma-Glu] 5-hydrolase (decyclizing);5,10-methenyltetrahydrofolate 5-hydrolase (decyclizing), encoded by KAI7838192.1 and KAI7845704.1.
- FORMYL-THF-GLU-N + H+ -> H2O + 5-10-METHENYL-THF-GLU-N in the mitochondrion. methenyltetrahydrofolate cyclohydrolase;methenyl tetrahydrofolate cyclohydrolase;5,10-methenyl-tetrahydropteroyl-[gamma-Glu] 5-hydrolase (decyclizing);5,10-methenyltetrahydrofolate 5-hydrolase (decyclizing)_mitochondrion, encoded by KAI7845206.1.

allantoin degradation IV (anaerobic)
- carbamoyl phosphate + ADP -> carbamate + ATP in the cytoplasm. carbamate kinase;carbamate phosphorylase, encoded by KAI7845224.1 or KAI7845346.1.

glycogen degradation II
- D-glucopyranose-6-phosphate -> alpha-D-glucopyranose 1-phosphate in the cytoplasm. phosphoglucomutase;alpha-phosphoglucomutase (EC 5.4.2.2), encoded by KAI7841900.1 and KAI7844144.1.

chitin biosynthesis
- D-glucopyranose-6-phosphate -> alpha-D-glucopyranose 1-phosphate in the cytoplasm. phosphoglucomutase;alpha-phosphoglucomutase (EC 5.4.2.2), encoded by KAI7841900.1 and KAI7844144.1.
- D-glucopyranose-6-phosphate [cytoplasm] -> pmet_PGLUCISOM-RXN [0]. glucose-6-phosphate isomerase;phosphoglucose isomerase;phosphohexose isomerase;glucose 6-phosphate isomerase;Glucose-6-phosphate isomerase (EC 5.3.1.9), encoded by KAI7835527.1 and KAI7837397.1. Closed in the default model.

glycogen biosynthesis III (from alpha-maltose 1-phosphate)
- D-glucopyranose-6-phosphate -> alpha-D-glucopyranose 1-phosphate in the cytoplasm. phosphoglucomutase;alpha-phosphoglucomutase (EC 5.4.2.2), encoded by KAI7841900.1 and KAI7844144.1.

sucrose degradation IV (sucrose phosphorylase)
- D-glucopyranose-6-phosphate -> alpha-D-glucopyranose 1-phosphate in the cytoplasm. phosphoglucomutase;alpha-phosphoglucomutase (EC 5.4.2.2), encoded by KAI7841900.1 and KAI7844144.1.
- D-glucopyranose-6-phosphate [cytoplasm] -> pmet_PGLUCISOM-RXN [0]. glucose-6-phosphate isomerase;phosphoglucose isomerase;phosphohexose isomerase;glucose 6-phosphate isomerase;Glucose-6-phosphate isomerase (EC 5.3.1.9), encoded by KAI7835527.1 and KAI7837397.1. Closed in the default model.

streptomycin biosynthesis
- D-glucopyranose-6-phosphate -> alpha-D-glucopyranose 1-phosphate in the cytoplasm. phosphoglucomutase;alpha-phosphoglucomutase (EC 5.4.2.2), encoded by KAI7841900.1 and KAI7844144.1.

starch degradation III
- D-glucopyranose-6-phosphate -> alpha-D-glucopyranose 1-phosphate in the cytoplasm. phosphoglucomutase;alpha-phosphoglucomutase (EC 5.4.2.2), encoded by KAI7841900.1 and KAI7844144.1.

starch degradation V
- D-glucopyranose-6-phosphate -> alpha-D-glucopyranose 1-phosphate in the cytoplasm. phosphoglucomutase;alpha-phosphoglucomutase (EC 5.4.2.2), encoded by KAI7841900.1 and KAI7844144.1.

trehalose degradation V
- D-glucopyranose-6-phosphate -> alpha-D-glucopyranose 1-phosphate in the cytoplasm. phosphoglucomutase;alpha-phosphoglucomutase (EC 5.4.2.2), encoded by KAI7841900.1 and KAI7844144.1.

GDP-glucose biosynthesis
- D-glucopyranose-6-phosphate -> alpha-D-glucopyranose 1-phosphate in the cytoplasm. phosphoglucomutase;alpha-phosphoglucomutase (EC 5.4.2.2), encoded by KAI7841900.1 and KAI7844144.1.

glycogen degradation I
- D-glucopyranose-6-phosphate -> alpha-D-glucopyranose 1-phosphate in the cytoplasm. phosphoglucomutase;alpha-phosphoglucomutase (EC 5.4.2.2), encoded by KAI7841900.1 and KAI7844144.1.

L-serine biosynthesis II
- L-alanine + hydroxypyruvate -> L-serine + pyruvate in the cytoplasm. serine--pyruvate aminotransferase;serine-pyruvate aminotransferase (EC 2.6.1.51), encoded by KAI7845829.1.
- glycine [mitochondrion] + Hydroxypyruvate [mitochondrion] + 2.30779e-05 prot_KAI7839602.1 [0] -> L-serine [mitochondrion] + glyoxylate [mitochondrion]. L-serine:glyoxylate aminotransferase, encoded by KAI7845835.1. Closed in the default model.

CO2 fixation into oxaloacetate (anaplerotic)
- CO2 + H2O -> H+ + hydrogencarbonate in the cytoplasm. beta-carbonic anhydrase;carbonate dehydratase (EC 4.2.1.1), encoded by KAI7838875.1 or KAI7839446.1 or KAI7846013.1 or KAI7846014.1.
- phosphoenolpyruvate [cytoplasm] + hydrogencarbonate [cytoplasm] -> pmet_PEPCARBOX-RXN [0]. phosphoenolpyruvate carboxylase (EC 4.1.1.31), encoded by KAI7840423.1 or KAI7840424.1 or KAI7846334.1. Closed in the default model.

pyruvate fermentation to acetate IV
- CoA + pyruvate -> acetyl-CoA + formate in the cytoplasm. pyruvate formate lyase;pyruvate formate-lyase (EC 2.3.1.54), encoded by KAI7843502.1.

pyruvate fermentation to ethanol I
- CoA + pyruvate -> acetyl-CoA + formate in the cytoplasm. pyruvate formate lyase;pyruvate formate-lyase (EC 2.3.1.54), encoded by KAI7843502.1.
- CoA [cytoplasm] + NAD+ [cytoplasm] + ACETALD [cytoplasm] + 6.35255e-06 prot_KAI7840714.1 [0] -> acetyl-CoA [cytoplasm] + NADH [cytoplasm] + H+ [cytoplasm]. acylating aldehyde dehydrogenase;acetaldehyde dehydrogenase;acetaldehyde dehydrogenase (acetylating);acetaldehyde dehydrogenase (acylating) (EC 1.2.1.10), encoded by KAI7843832.1. Closed in the default model.

superpathway of photosynthetic hydrogen production
- NAD-P-OR-NOP + Plastoquinols -> H+ + NADH-P-OR-NOP + PLASTOQUINONE in the chloroplast. NAD(P)H: plastoquinone dehydrogenase (EC 1.6.5.2), encoded by KAI7841455.1 or KAI7846469.1 or KAI7836386.1 or KAI7836387.1 or KAI7837412.1 or KAI7837687.1 or KAI7837688.1.

Fe(II) oxidation
- 4 H+ + Ubiquinols + NAD+ -> Ubiquinones + NADH in the mitochondrion. NADH dehydrogenase;NADH-ubiquinone oxidoreductase;proton-translocating NADH-quinone oxidoreductase;NADH:ubiquinone oxidoreductase (H+-transporting) (EC 7.1.1.2), encoded by (KAI7835770.1 and KAI7840320.1 and KAI7842023.1 and KAI7842350.1 and KAI7842375.1 and KAI7843340.1 and KAI7845002.1 and KAI7846468.1) or KAI7835796.1 or KAI7837295.1 or KAI7838730.1 or KAI7838973.1.

NADH to cytochrome bo oxidase electron transfer I
- 4 H+ + Ubiquinols + NAD+ -> Ubiquinones + NADH in the mitochondrion. NADH dehydrogenase;NADH-ubiquinone oxidoreductase;proton-translocating NADH-quinone oxidoreductase;NADH:ubiquinone oxidoreductase (H+-transporting) (EC 7.1.1.2), encoded by (KAI7835770.1 and KAI7840320.1 and KAI7842023.1 and KAI7842350.1 and KAI7842375.1 and KAI7843340.1 and KAI7845002.1 and KAI7846468.1) or KAI7835796.1 or KAI7837295.1 or KAI7838730.1 or KAI7838973.1.

NADH to cytochrome bd oxidase electron transfer I
- 4 H+ + Ubiquinols + NAD+ -> Ubiquinones + NADH in the mitochondrion. NADH dehydrogenase;NADH-ubiquinone oxidoreductase;proton-translocating NADH-quinone oxidoreductase;NADH:ubiquinone oxidoreductase (H+-transporting) (EC 7.1.1.2), encoded by (KAI7835770.1 and KAI7840320.1 and KAI7842023.1 and KAI7842350.1 and KAI7842375.1 and KAI7843340.1 and KAI7845002.1 and KAI7846468.1) or KAI7835796.1 or KAI7837295.1 or KAI7838730.1 or KAI7838973.1.

ATP biosynthesis
- ADP + 4 H+ + phosphate -> ATP + H2O in the mitochondrion. ATP synthase;ATP hydrolase;H+-translocating V-ATPase (EC 7.1.2.2), encoded by KAI7836818.1 and KAI7837600.1 and KAI7838009.1 and KAI7839439.1 and KAI7839457.1 and KAI7839689.1 and KAI7839690.1 and KAI7840564.1 and KAI7841121.1 and KAI7842571.1 and KAI7842587.1 and KAI7843021.1 and KAI7843508.1 and KAI7843748.1.

pyruvate fermentation to acetate V
- ADP + phosphate + succinyl-CoA -> ATP + CoA + succinate in the mitochondrion. succinyl-CoA synthetase;succinyl-CoA ligase;succinate-CoA ligase;succinyl-CoA synthetase (ADP-forming);Succinyl-CoA ligase (EC 6.2.1.5), encoded by KAI7836378.1 and KAI7836379.1 and KAI7839672.1.
- CoA [cytoplasm] + NAD+ [cytoplasm] + pyruvate [cytoplasm] -> pmet_PYRUVDEH-RXN [0]. pyruvate dehydrogenase (EC 1.2.1.104), encoded by KAI7839906.1 and KAI7839908.1 and KAI7841585.1 and KAI7843060.1 and KAI7844732.1 and KAI7846180.1. Closed in the default model.

L-arginine degradation V (arginine deiminase pathway)
- ammonium + L-citrulline -> L-arginine + H2O in the cytoplasm. arginine deiminase (EC 3.5.3.6), encoded by KAI7836350.1.

L-phenylalanine degradation VI (Stickland reaction)
- L-glutamate + 3-phenyl-2-oxopropanoate -> 2-oxoglutarate + L-phenylalanine in the cytoplasm. phenylalanine transaminase;glutamate:phenylalanine aminotransferase;L-phenylalanine:2-oxoglutarate aminotransferase;L-phenylalanine aminotransferase;L-phenylalanine transaminase;glutamate:phenylpyruvate aminotransferase (EC 2.6.1.1, 2.6.1.57, 2.6.1.27), encoded by (KAI7836238.1 and KAI7840509.1 and KAI7843901.1 and KAI7844946.1) or KAI7841624.1 or KAI7842681.1.

L-phenylalanine degradation II (anaerobic)
- L-glutamate + 3-phenyl-2-oxopropanoate -> 2-oxoglutarate + L-phenylalanine in the cytoplasm. phenylalanine transaminase;glutamate:phenylalanine aminotransferase;L-phenylalanine:2-oxoglutarate aminotransferase;L-phenylalanine aminotransferase;L-phenylalanine transaminase;glutamate:phenylpyruvate aminotransferase (EC 2.6.1.1, 2.6.1.57, 2.6.1.27), encoded by (KAI7836238.1 and KAI7840509.1 and KAI7843901.1 and KAI7844946.1) or KAI7841624.1 or KAI7842681.1.

L-phenylalanine degradation III
- L-glutamate + 3-phenyl-2-oxopropanoate -> 2-oxoglutarate + L-phenylalanine in the cytoplasm. phenylalanine transaminase;glutamate:phenylalanine aminotransferase;L-phenylalanine:2-oxoglutarate aminotransferase;L-phenylalanine aminotransferase;L-phenylalanine transaminase;glutamate:phenylpyruvate aminotransferase (EC 2.6.1.1, 2.6.1.57, 2.6.1.27), encoded by (KAI7836238.1 and KAI7840509.1 and KAI7843901.1 and KAI7844946.1) or KAI7841624.1 or KAI7842681.1.

Carbon fixation in photosynthetic organisms
- 3-phospho-D-glyceroyl phosphate + NADPH + H+ -> phosphoric acid + NADP+ + D-glyceraldehyde 3-phosphate in the cytoplasm. D-glyceraldehyde-3-phosphate:NADP+ oxidoreductase (phosphorylating), encoded by KAI7837751.1 or KAI7839438.1.

O-Antigen nucleotide sugar biosynthesis
- beta-D-Fructose 6-phosphate -> D-Mannose 6-phosphate in the cytoplasm. D-mannose-6-phosphate aldose-ketose-isomerase, encoded by KAI7837538.1.

L-aspartate degradation I
- L-glutamate + oxaloacetate -> 2-oxoglutarate + L-aspartate in the mitochondrion. aspartate aminotransferase;aspartate transaminase_mitochondrion (EC 2.6.1.1), encoded by KAI7836238.1 or KAI7843901.1.

L-aspartate biosynthesis
- L-glutamate + oxaloacetate -> 2-oxoglutarate + L-aspartate in the mitochondrion. aspartate aminotransferase;aspartate transaminase_mitochondrion (EC 2.6.1.1), encoded by KAI7836238.1 or KAI7843901.1.

L-glutamate degradation II
- L-glutamate + oxaloacetate -> 2-oxoglutarate + L-aspartate in the mitochondrion. aspartate aminotransferase;aspartate transaminase_mitochondrion (EC 2.6.1.1), encoded by KAI7836238.1 or KAI7843901.1.

L-leucine degradation IV (Stickland reaction)
- L-glutamate + 4-methyl-2-oxopentanoate -> L-leucine + 2-oxoglutarate in the mitochondrion. L-leucine:2-oxoglutarate aminotransferase;leucine aminotransferase;leucine transaminase_mitochondrion (EC 2.6.1.6, 2.6.1.42), encoded by KAI7837354.1 or KAI7843526.1.

L-leucine degradation III
- L-glutamate + 4-methyl-2-oxopentanoate -> L-leucine + 2-oxoglutarate in the mitochondrion. L-leucine:2-oxoglutarate aminotransferase;leucine aminotransferase;leucine transaminase_mitochondrion (EC 2.6.1.6, 2.6.1.42), encoded by KAI7837354.1 or KAI7843526.1.

Biomass and maintenance functions
- H2O + ATP -> phosphate + H+ + ADP in the cytoplasm. Non-growth associated ATP maintenance, no gene assigned.

violaxanthin, antheraxanthin and zeaxanthin interconversion
- 2 H+ [chloroplast] + oxygen [chloroplast] + 2 Reduced-ferredoxins [chloroplast] + zeaxanthin [chloroplast] + 0.00017323 prot_KAI7842681.1 [0] -> antheraxanthin [chloroplast] + H2O [chloroplast] + 2 Oxidized-ferredoxins [chloroplast]. zeaxanthin epoxidase, encoded by KAI7846026.1. Closed in the default model.
- antheraxanthin [chloroplast] + 2 H+ [chloroplast] + oxygen [chloroplast] + 2 Reduced-ferredoxins [chloroplast] + 0.000178464 prot_KAI7839639.1 [0] -> violaxanthin [chloroplast] + H2O [chloroplast] + 2 Oxidized-ferredoxins [chloroplast]. antheraxanthin epoxidase, encoded by KAI7846026.1. Closed in the default model.

fermentation to 2-methylbutanoate
- acetyl-CoA [cytoplasm] + Propionate [cytoplasm] + 2.16218e-05 prot_KAI7842955.1 [0] -> acetate [cytoplasm] + Propionyl-CoA [cytoplasm]. propionate CoA-transferase;propanoate-CoA transferase (EC 2.8.3.1), encoded by KAI7836601.1. Closed in the default model.

pyruvate fermentation to propanoate II (acrylate pathway)
- acetyl-CoA [cytoplasm] + Propionate [cytoplasm] + 2.16218e-05 prot_KAI7842955.1 [0] -> acetate [cytoplasm] + Propionyl-CoA [cytoplasm]. propionate CoA-transferase;propanoate-CoA transferase (EC 2.8.3.1), encoded by KAI7836601.1. Closed in the default model.

1,2-dichloroethane degradation
- NAD+ + H2O + 2-Chloroethanal -> NADH + 2 H+ + Chloroacetic acid in the cytoplasm. chloroacetaldehyde dehydrogenase, encoded by KAI7838277.1 or KAI7843054.1 or KAI7845087.1. Closed in the default model.
- H2O + NAD+ + 2-Chloroethanal -> 2 H+ + NADH + Chloroacetic acid in the endoplasmicReticulum. chloroacetaldehyde dehydrogenase_endoplasmicReticulum, encoded by KAI7843680.1. Closed in the default model.

UTP and CTP dephosphorylation I
- H2O + UDP -> H+ + phosphate + UMP in the mitochondrion. UDP phosphatase_mitochondrion (EC 3.6.1.6), encoded by KAI7836039.1 or KAI7844404.1. Closed in the default model.
- UTP + H2O + ATP + L-glutamine -> phosphate + 2 H+ + ADP + L-glutamate + CTP in the cytoplasm. CTP synthetase;CTP synthase (EC 6.3.4.2), encoded by KAI7835726.1. Closed in the default model.

sulfoacetaldehyde degradation IV
- CoA [cytoplasm] + NAD+ [cytoplasm] + ACETALD [cytoplasm] + 6.35255e-06 prot_KAI7840714.1 [0] -> acetyl-CoA [cytoplasm] + NADH [cytoplasm] + H+ [cytoplasm]. acylating aldehyde dehydrogenase;acetaldehyde dehydrogenase;acetaldehyde dehydrogenase (acetylating);acetaldehyde dehydrogenase (acylating) (EC 1.2.1.10), encoded by KAI7843832.1. Closed in the default model.

L-threonine degradation IV
- CoA [cytoplasm] + NAD+ [cytoplasm] + ACETALD [cytoplasm] + 6.35255e-06 prot_KAI7840714.1 [0] -> acetyl-CoA [cytoplasm] + NADH [cytoplasm] + H+ [cytoplasm]. acylating aldehyde dehydrogenase;acetaldehyde dehydrogenase;acetaldehyde dehydrogenase (acetylating);acetaldehyde dehydrogenase (acylating) (EC 1.2.1.10), encoded by KAI7843832.1. Closed in the default model.

ethanolamine utilization
- CoA [cytoplasm] + NAD+ [cytoplasm] + ACETALD [cytoplasm] + 6.35255e-06 prot_KAI7840714.1 [0] -> acetyl-CoA [cytoplasm] + NADH [cytoplasm] + H+ [cytoplasm]. acylating aldehyde dehydrogenase;acetaldehyde dehydrogenase;acetaldehyde dehydrogenase (acetylating);acetaldehyde dehydrogenase (acylating) (EC 1.2.1.10), encoded by KAI7843832.1. Closed in the default model.

triethylamine degradation
- CoA [cytoplasm] + NAD+ [cytoplasm] + ACETALD [cytoplasm] + 6.35255e-06 prot_KAI7840714.1 [0] -> acetyl-CoA [cytoplasm] + NADH [cytoplasm] + H+ [cytoplasm]. acylating aldehyde dehydrogenase;acetaldehyde dehydrogenase;acetaldehyde dehydrogenase (acetylating);acetaldehyde dehydrogenase (acylating) (EC 1.2.1.10), encoded by KAI7843832.1. Closed in the default model.

2-deoxy-alpha-D-ribose 1-phosphate degradation
- CoA [cytoplasm] + NAD+ [cytoplasm] + ACETALD [cytoplasm] + 6.35255e-06 prot_KAI7840714.1 [0] -> acetyl-CoA [cytoplasm] + NADH [cytoplasm] + H+ [cytoplasm]. acylating aldehyde dehydrogenase;acetaldehyde dehydrogenase;acetaldehyde dehydrogenase (acetylating);acetaldehyde dehydrogenase (acylating) (EC 1.2.1.10), encoded by KAI7843832.1. Closed in the default model.

2-hydroxypenta-2,4-dienoate degradation
- CoA [cytoplasm] + NAD+ [cytoplasm] + ACETALD [cytoplasm] + 6.35255e-06 prot_KAI7840714.1 [0] -> acetyl-CoA [cytoplasm] + NADH [cytoplasm] + H+ [cytoplasm]. acylating aldehyde dehydrogenase;acetaldehyde dehydrogenase;acetaldehyde dehydrogenase (acetylating);acetaldehyde dehydrogenase (acylating) (EC 1.2.1.10), encoded by KAI7843832.1. Closed in the default model.

acetylene degradation (anaerobic)
- CoA [cytoplasm] + NAD+ [cytoplasm] + ACETALD [cytoplasm] + 6.35255e-06 prot_KAI7840714.1 [0] -> acetyl-CoA [cytoplasm] + NADH [cytoplasm] + H+ [cytoplasm]. acylating aldehyde dehydrogenase;acetaldehyde dehydrogenase;acetaldehyde dehydrogenase (acetylating);acetaldehyde dehydrogenase (acylating) (EC 1.2.1.10), encoded by KAI7843832.1. Closed in the default model.

2-aminoethylphosphonate degradation I
- CoA [cytoplasm] + NAD+ [cytoplasm] + ACETALD [cytoplasm] + 6.35255e-06 prot_KAI7840714.1 [0] -> acetyl-CoA [cytoplasm] + NADH [cytoplasm] + H+ [cytoplasm]. acylating aldehyde dehydrogenase;acetaldehyde dehydrogenase;acetaldehyde dehydrogenase (acetylating);acetaldehyde dehydrogenase (acylating) (EC 1.2.1.10), encoded by KAI7843832.1. Closed in the default model.

ethanol degradation I
- CoA [cytoplasm] + NAD+ [cytoplasm] + ACETALD [cytoplasm] + 6.35255e-06 prot_KAI7840714.1 [0] -> acetyl-CoA [cytoplasm] + NADH [cytoplasm] + H+ [cytoplasm]. acylating aldehyde dehydrogenase;acetaldehyde dehydrogenase;acetaldehyde dehydrogenase (acetylating);acetaldehyde dehydrogenase (acylating) (EC 1.2.1.10), encoded by KAI7843832.1. Closed in the default model.

conversion of succinate to propanoate
- METHYL-MALONYL-COA [mitochondrion] + 5.14288e-05 prot_KAI7842723.1 [0] -> succinyl-CoA [mitochondrion]. methylmalonyl-CoA mutase (EC 5.4.99.2), encoded by KAI7837599.1. Closed in the default model.

Propanoate metabolism
- ATP + Propionate -> diphosphate + Propionyladenylate in the cytoplasm. ATP:propanoate adenylyltransferase, encoded by KAI7841806.1 or KAI7837757.1 or KAI7846128.1 or KAI7836632.1 or KAI7841884.1. Closed in the default model.
- CoA + Propionyladenylate -> AMP + Propionyl-CoA in the cytoplasm. Propionyladenylate:CoA propionyltransferase, encoded by KAI7841806.1 or KAI7837757.1 or KAI7846128.1 or KAI7836632.1 or KAI7841884.1. Closed in the default model.

UTP and CTP dephosphorylation II
- UTP + H2O + ATP + L-glutamine -> phosphate + 2 H+ + ADP + L-glutamate + CTP in the cytoplasm. CTP synthetase;CTP synthase (EC 6.3.4.2), encoded by KAI7835726.1. Closed in the default model.

choline degradation IV
- NAD+ [cytoplasm] + H2O [cytoplasm] + Betaine aldehyde [cytoplasm] + 1.67485e-05 prot_KAI7844367.1 [0] -> NADH [cytoplasm] + 2 H+ [cytoplasm] + BET [cytoplasm]. betaine aldehyde dehydrogenase (EC 1.2.1.8), encoded by KAI7837126.1. Closed in the default model.

glycine betaine biosynthesis III (plants)
- NAD+ [cytoplasm] + H2O [cytoplasm] + Betaine aldehyde [cytoplasm] + 1.67485e-05 prot_KAI7844367.1 [0] -> NADH [cytoplasm] + 2 H+ [cytoplasm] + BET [cytoplasm]. betaine aldehyde dehydrogenase (EC 1.2.1.8), encoded by KAI7837126.1. Closed in the default model.

choline degradation I
- NAD+ [cytoplasm] + H2O [cytoplasm] + Betaine aldehyde [cytoplasm] + 1.67485e-05 prot_KAI7844367.1 [0] -> NADH [cytoplasm] + 2 H+ [cytoplasm] + BET [cytoplasm]. betaine aldehyde dehydrogenase (EC 1.2.1.8), encoded by KAI7837126.1. Closed in the default model.

glycine betaine biosynthesis II (Gram-positive bacteria)
- NAD+ [cytoplasm] + H2O [cytoplasm] + Betaine aldehyde [cytoplasm] + 1.67485e-05 prot_KAI7844367.1 [0] -> NADH [cytoplasm] + 2 H+ [cytoplasm] + BET [cytoplasm]. betaine aldehyde dehydrogenase (EC 1.2.1.8), encoded by KAI7837126.1. Closed in the default model.

glycine betaine biosynthesis I (Gram-negative bacteria)
- NAD+ [cytoplasm] + H2O [cytoplasm] + Betaine aldehyde [cytoplasm] + 1.67485e-05 prot_KAI7844367.1 [0] -> NADH [cytoplasm] + 2 H+ [cytoplasm] + BET [cytoplasm]. betaine aldehyde dehydrogenase (EC 1.2.1.8), encoded by KAI7837126.1. Closed in the default model.

L-ornithine biosynthesis I
- L-glutamate + acetyl-CoA -> H+ + CoA + ACETYL-GLU in the mitochondrion. acetylglutamate synthase;N-acetylglutamate synthase;L-glutamate N-acetyltransferase, encoded by KAI7838805.1. Closed in the default model.
- L-glutamate + acetyl-CoA -> H+ + CoA + N-acetyl-L-glutamate in the thylakoidPlastid. acetylglutamate synthase;N-acetylglutamate synthase;L-glutamate N-acetyltransferase_thylakoidPlastid, encoded by KAI7840233.1. Closed in the default model.

superpathway of glycolysis, pyruvate dehydrogenase, TCA, and glyoxylate bypass
- CoA [cytoplasm] + NAD+ [cytoplasm] + pyruvate [cytoplasm] -> pmet_PYRUVDEH-RXN [0]. pyruvate dehydrogenase (EC 1.2.1.104), encoded by KAI7839906.1 and KAI7839908.1 and KAI7841585.1 and KAI7843060.1 and KAI7844732.1 and KAI7846180.1. Closed in the default model.

pyruvate fermentation to acetate II
- CoA [cytoplasm] + NAD+ [cytoplasm] + pyruvate [cytoplasm] -> pmet_PYRUVDEH-RXN [0]. pyruvate dehydrogenase (EC 1.2.1.104), encoded by KAI7839906.1 and KAI7839908.1 and KAI7841585.1 and KAI7843060.1 and KAI7844732.1 and KAI7846180.1. Closed in the default model.

D-serine metabolism
- L-serine [cytoplasm] + 3.81682e-05 prot_KAI7843112.1 [0] -> D-serine [cytoplasm]. serine racemase (EC 5.1.1.10, 5.1.1.18), encoded by KAI7842202.1. Closed in the default model.

vancomycin resistance II
- L-serine [cytoplasm] + 3.81682e-05 prot_KAI7843112.1 [0] -> D-serine [cytoplasm]. serine racemase (EC 5.1.1.10, 5.1.1.18), encoded by KAI7842202.1. Closed in the default model.

D-sorbitol biosynthesis I
- D-glucopyranose-6-phosphate [cytoplasm] -> pmet_PGLUCISOM-RXN [0]. glucose-6-phosphate isomerase;phosphoglucose isomerase;phosphohexose isomerase;glucose 6-phosphate isomerase;Glucose-6-phosphate isomerase (EC 5.3.1.9), encoded by KAI7835527.1 and KAI7837397.1. Closed in the default model.

sucrose degradation III (sucrose invertase)
- D-glucopyranose-6-phosphate [cytoplasm] -> pmet_PGLUCISOM-RXN [0]. glucose-6-phosphate isomerase;phosphoglucose isomerase;phosphohexose isomerase;glucose 6-phosphate isomerase;Glucose-6-phosphate isomerase (EC 5.3.1.9), encoded by KAI7835527.1 and KAI7837397.1. Closed in the default model.

sucrose biosynthesis III
- D-glucopyranose-6-phosphate [cytoplasm] -> pmet_PGLUCISOM-RXN [0]. glucose-6-phosphate isomerase;phosphoglucose isomerase;phosphohexose isomerase;glucose 6-phosphate isomerase;Glucose-6-phosphate isomerase (EC 5.3.1.9), encoded by KAI7835527.1 and KAI7837397.1. Closed in the default model.

ophthalmate biosynthesis
- 2-oxoglutarate [mitochondrion] + CPD0-1942 [mitochondrion] -> pmet_RXN-20408 [0]. (S)-2-aminobutanoate aminotransferase, encoded by KAI7837354.1 and KAI7841522.1. Closed in the default model.